Thiamine metabolism in Lactobacillus parabrevis ATCC 53295
Subsystem of AGORA2 Lactobacillus parabrevis ATCC 53295, a genome-scale metabolic model of Lactobacillus parabrevis ATCC 53295, version 2.01. It holds 7 reactions and 7 genes.
Reactions are grouped by the subsystem they have in other AGORA2 strains.

- ATP + L-cysteine + 1-deoxy-D-xylulose 5-phosphate + L-tyrosine => 4-Hydroxy-benzyl alcohol + 4-Methyl-5-(2-phosphoethyl)-thiazole + L-alanine + AMP + Carbon dioxide + Water + proton + Diphosphate in the cytoplasm. thiazole phosphate synthesis, encoded by unknown genes and F810_RS0103390.
- 2-Methyl-4-amino-5-hydroxymethylpyrimidine diphosphate + 4-Methyl-5-(2-phosphoethyl)-thiazole + proton => Diphosphate + Thiamin monophosphate in the cytoplasm. thiamine-phosphate diphosphorylase (EC 2.5.1.3), encoded by F810_RS0101850.
- ATP + Thiamin => AMP + proton + Thiamine diphosphate in the cytoplasm. Thiamin Pyrophosphokinase (Ec 2.7.6.2), encoded by F810_RS0104400.
- Water + Thiamin => 4-Amino-5-hydroxymethyl-2-methylpyrimidine + 4-Methyl-5-(2-hydroxyethyl)-thiazole + proton in the cytoplasm. thiaminase (EC 3.5.99.2), encoded by F810_RS0108715.
- 4-Amino-5-hydroxymethyl-2-methylpyrimidine + ATP => 4-Amino-2-methyl-5-phosphomethylpyrimidine + ADP + proton in the cytoplasm. hydroxymethylpyrimidine kinase (ATP) (EC 2.7.1.49), encoded by F810_RS0108595 or F810_RS0101845.
- 4-Amino-2-methyl-5-phosphomethylpyrimidine + ATP => 2-Methyl-4-amino-5-hydroxymethylpyrimidine diphosphate + ADP in the cytoplasm. phosphomethylpyrimidine kinase (EC 2.7.4.7), encoded by F810_RS0108595 or F810_RS0101845.
- 4-Methyl-5-(2-hydroxyethyl)-thiazole + ATP => 4-Methyl-5-(2-phosphoethyl)-thiazole + ADP + proton in the cytoplasm. hydroxyethylthiazole kinase (EC 2.7.1.50), encoded by F810_RS0101840.